A KEGG organism pathway
Organism: Pukyongiella litopenaei (Prokaryotes > Bacteria > Alphaproteobacteria > Pukyongiella)
The steps and any description are KEGG's general ones. This genome's genes are matched to them by orthology.

## Reaction sequence 1
Step 1: Phosphoenolpyruvate + D-Erythrose 4-phosphate => 2-Dehydro-3-deoxy-D-arabino-heptonate 7-phosphate. Phosphoenolpyruvate + D-Erythrose 4-phosphate + H2O <=> 2-Dehydro-3-deoxy-D-arabino-heptonate 7-phosphate + Orthophosphate (R01826, EC 2.5.1.54). Catalysed by 3-deoxy-7-phosphoheptulonate synthase: C6Y53_01105.
Step 2: 2-Dehydro-3-deoxy-D-arabino-heptonate 7-phosphate => 3-Dehydroquinate. 2-Dehydro-3-deoxy-D-arabino-heptonate 7-phosphate <=> 3-Dehydroquinate + Orthophosphate (R03083, EC 4.2.3.4). Catalysed by 3-dehydroquinate synthase: C6Y53_16565.
Step 3: 3-Dehydroquinate <=> 3-Dehydroshikimate. 3-Dehydroquinate <=> 3-Dehydroshikimate + H2O (R03084, EC 4.2.1.10). Catalysed by 3-dehydroquinate dehydratase II: aroQ (C6Y53_18460).
Step 4: 3-Dehydroshikimate <=> Shikimate. Shikimate + NADP+ <=> 3-Dehydroshikimate + NADPH + H+ (R02413, EC 1.1.1.25). Catalysed by shikimate dehydrogenase: C6Y53_09100.
Step 5: Shikimate => Shikimate 3-phosphate. ATP + Shikimate <=> ADP + Shikimate 3-phosphate (R02412, EC 2.7.1.71). Catalysed by shikimate kinase: C6Y53_16560.
Step 6: Shikimate 3-phosphate <=> 5-O-(1-Carboxyvinyl)-3-phosphoshikimate. Phosphoenolpyruvate + Shikimate 3-phosphate <=> Orthophosphate + 5-O-(1-Carboxyvinyl)-3-phosphoshikimate (R03460, EC 2.5.1.19). Catalysed by 3-phosphoshikimate 1-carboxyvinyltransferase: aroA (C6Y53_10865).
Step 7: 5-O-(1-Carboxyvinyl)-3-phosphoshikimate => Chorismate. 5-O-(1-Carboxyvinyl)-3-phosphoshikimate <=> Chorismate + Orthophosphate (R01714, EC 4.2.3.5). Catalysed by chorismate synthase: aroC (C6Y53_11705).

## Reaction sequence 2
Step 1: Chorismate => Anthranilate. Chorismate + Ammonia <=> Anthranilate + Pyruvate + H2O (R00985, EC 4.1.3.27). Catalysed by anthranilate synthase: C6Y53_15975. Alternatively: Chorismate + L-Glutamine <=> Anthranilate + Pyruvate + L-Glutamate (R00986, EC 4.1.3.27). Catalysed by anthranilate synthase: C6Y53_15975.
Step 2: Anthranilate <=> N-(5-Phospho-D-ribosyl)anthranilate. N-(5-Phospho-D-ribosyl)anthranilate + Diphosphate <=> Anthranilate + 5-Phospho-alpha-D-ribose 1-diphosphate (R01073, EC 2.4.2.18). Catalysed by anthranilate phosphoribosyltransferase: trpD (C6Y53_17110).
Step 3: N-(5-Phospho-D-ribosyl)anthranilate <=> 1-(2-Carboxyphenylamino)-1-deoxy-D-ribulose 5-phosphate (R03509, EC 5.3.1.24). Catalysed by phosphoribosylanthranilate isomerase: C6Y53_01795.
Step 4: 1-(2-Carboxyphenylamino)-1-deoxy-D-ribulose 5-phosphate <=> Indoleglycerol phosphate. 1-(2-Carboxyphenylamino)-1-deoxy-D-ribulose 5-phosphate <=> Indoleglycerol phosphate + CO2 + H2O (R03508, EC 4.1.1.48). Catalysed by indole-3-glycerol phosphate synthase: trpC (C6Y53_19840).
Step 5: Indoleglycerol phosphate <=> L-Tryptophan. L-Serine + Indoleglycerol phosphate <=> L-Tryptophan + D-Glyceraldehyde 3-phosphate + H2O (R02722, EC 4.2.1.20). Catalysed by tryptophan synthase alpha chain: C6Y53_15440; tryptophan synthase beta chain: trpB (C6Y53_01790).

## Reaction sequence 3
Step 1: Chorismate <=> Prephenate (R01715, EC 5.4.99.5). Catalysed by chorismate mutase: C6Y53_03460.
Step 2: Prephenate => Phenylpyruvate. Prephenate <=> Phenylpyruvate + H2O + CO2 (R01373, EC 4.2.1.51). Catalysed by prephenate dehydratase: C6Y53_08510.
Step 3: Phenylpyruvate <=> L-Phenylalanine. L-Phenylalanine + 2-Oxoglutarate <=> Phenylpyruvate + L-Glutamate (R00694, EC 2.6.1.1, 2.6.1.9). Catalysed by aspartate aminotransferase: C6Y53_01660, C6Y53_06760; aspartate aminotransferase: C6Y53_14895; histidinol-phosphate aminotransferase: C6Y53_02410, C6Y53_03740.

## Further reactions
Prephenate <=> 3-(4-Hydroxyphenyl)pyruvate. Prephenate + NAD+ <=> 3-(4-Hydroxyphenyl)pyruvate + CO2 + NADH + H+ (R01728, EC 1.3.1.12). Catalysed by cyclohexadieny/prephenate dehydrogenase: C6Y53_03735.
3-(4-Hydroxyphenyl)pyruvate <=> L-Tyrosine. L-Tyrosine + 2-Oxoglutarate <=> 3-(4-Hydroxyphenyl)pyruvate + L-Glutamate (R00734, EC 2.6.1.1, 2.6.1.9). Catalysed by aspartate aminotransferase: C6Y53_01660, C6Y53_06760; aspartate aminotransferase: C6Y53_14895; histidinol-phosphate aminotransferase: C6Y53_02410, C6Y53_03740.
L-Arogenate => L-Tyrosine. L-Arogenate + NAD+ <=> L-Tyrosine + CO2 + NADH + H+ (R00732, EC 1.3.1.43). Catalysed by cyclohexadieny/prephenate dehydrogenase: C6Y53_03735.
L-Arogenate => L-Phenylalanine. L-Arogenate <=> L-Phenylalanine + H2O + CO2 (R00691, EC 4.2.1.51). Catalysed by prephenate dehydratase: C6Y53_08510.
Indoleglycerol phosphate <=> Indole. Indoleglycerol phosphate <=> Indole + D-Glyceraldehyde 3-phosphate (R02340, EC 4.2.1.20). Catalysed by tryptophan synthase alpha chain: C6Y53_15440; tryptophan synthase beta chain: trpB.
Indole => L-Tryptophan. L-Serine + Indole <=> L-Tryptophan + H2O (R00674, EC 4.2.1.20). Catalysed by tryptophan synthase alpha chain: C6Y53_15440; tryptophan synthase beta chain: trpB.

Name of this pathway: Phenylalanine, tyrosine and tryptophan biosynthesis - Pukyongiella litopenaei
KEGG pathway thas00400
Class: Metabolism > Amino acid metabolism

## Modules complete in this genome
Shikimate pathway, phosphoenolpyruvate + erythrose-4P => chorismate (M00022)
Tryptophan biosynthesis, chorismate => tryptophan (M00023)
